A KEGG organism pathway
Organism: Adhaeribacter radiodurans (Prokaryotes > Bacteria > Bacteroidota > Adhaeribacter)
Derived from the reference map by orthology, which does not show that the pathway is active here.

[Reaction sequence 1 (genes listed for only part of it)]
(1) D-Glyceraldehyde 3-phosphate + Pyruvate <=> 1-Deoxy-D-xylulose 5-phosphate. Pyruvate + D-Glyceraldehyde 3-phosphate <=> 1-Deoxy-D-xylulose 5-phosphate + CO2 (R05636, EC 2.2.1.7). Catalysed by 1-deoxy-D-xylulose-5-phosphate synthase: HUW48_19970.
(2) 1-Deoxy-D-xylulose 5-phosphate => 2-C-Methyl-D-erythritol 4-phosphate. 2-C-Methyl-D-erythritol 4-phosphate + NADP+ <=> 1-Deoxy-D-xylulose 5-phosphate + NADPH + H+ (R05688, EC 1.1.1.267). Catalysed by 1-deoxy-D-xylulose-5-phosphate reductoisomerase: HUW48_18185.
(3) 2-C-Methyl-D-erythritol 4-phosphate => 4-(Cytidine 5'-diphospho)-2-C-methyl-D-erythritol. 2-C-Methyl-D-erythritol 4-phosphate + CTP <=> 4-(Cytidine 5'-diphospho)-2-C-methyl-D-erythritol + Diphosphate (R05633, EC 2.7.7.60). Catalysed by 2-C-methyl-D-erythritol 4-phosphate cytidylyltransferase: HUW48_19600.
(4) 4-(Cytidine 5'-diphospho)-2-C-methyl-D-erythritol => 2-Phospho-4-(cytidine 5'-diphospho)-2-C-methyl-D-erythritol. 4-(Cytidine 5'-diphospho)-2-C-methyl-D-erythritol + ATP <=> 2-Phospho-4-(cytidine 5'-diphospho)-2-C-methyl-D-erythritol + ADP (R05634, EC 2.7.1.148). Catalysed by 4-diphosphocytidyl-2-C-methyl-D-erythritol kinase: HUW48_03635.
(5) 2-Phospho-4-(cytidine 5'-diphospho)-2-C-methyl-D-erythritol => 2-C-Methyl-D-erythritol 2,4-cyclodiphosphate. 2-Phospho-4-(cytidine 5'-diphospho)-2-C-methyl-D-erythritol <=> 2-C-Methyl-D-erythritol 2,4-cyclodiphosphate + CMP (R05637, EC 4.6.1.12). Catalysed by 2-C-methyl-D-erythritol 2,4-cyclodiphosphate synthase: HUW48_03985.
(6) 2-C-Methyl-D-erythritol 2,4-cyclodiphosphate => 1-Hydroxy-2-methyl-2-butenyl 4-diphosphate. 2-C-Methyl-D-erythritol 2,4-cyclodiphosphate + 2 Reduced ferredoxin <=> 1-Hydroxy-2-methyl-2-butenyl 4-diphosphate + H2O + 2 Oxidized ferredoxin (R08689, EC 1.17.7.1). Catalysed by (E)-4-hydroxy-3-methylbut-2-enyl-diphosphate synthase: ispG (HUW48_09755). Alternatively: 1-Hydroxy-2-methyl-2-butenyl 4-diphosphate + H2O + Oxidized flavodoxin <=> 2-C-Methyl-D-erythritol 2,4-cyclodiphosphate + Reduced flavodoxin (R10859, EC 1.17.7.3). Catalysed by (E)-4-hydroxy-3-methylbut-2-enyl-diphosphate synthase: ispG.
(7) 1-Hydroxy-2-methyl-2-butenyl 4-diphosphate => Isopentenyl diphosphate. 1-Hydroxy-2-methyl-2-butenyl 4-diphosphate + 2 Reduced ferredoxin + 2 H+ <=> Isopentenyl diphosphate + 2 Oxidized ferredoxin + H2O (R05884, EC 1.17.7.4). Catalysed by 4-hydroxy-3-methylbut-2-en-1-yl diphosphate reductase: HUW48_05940, HUW48_15825.
(8) Isopentenyl diphosphate <=> Dimethylallyl diphosphate. Reaction R01123. No gene is listed for this step.

[Reaction sequence 2]
(1) Dimethylallyl diphosphate + Isopentenyl diphosphate => Geranyl diphosphate. Dimethylallyl diphosphate + Isopentenyl diphosphate <=> Diphosphate + Geranyl diphosphate (R01658, EC 2.5.1.1). Catalysed by geranylgeranyl diphosphate synthase, type II: HUW48_25055.
(2) Geranyl diphosphate + Isopentenyl diphosphate => trans,trans-Farnesyl diphosphate. Geranyl diphosphate + Isopentenyl diphosphate <=> Diphosphate + trans,trans-Farnesyl diphosphate (R02003, EC 2.5.1.10). Catalysed by geranylgeranyl diphosphate synthase, type II: HUW48_25055.
(3) trans,trans-Farnesyl diphosphate + Isopentenyl diphosphate => Geranylgeranyl diphosphate. trans,trans-Farnesyl diphosphate + Isopentenyl diphosphate <=> Diphosphate + Geranylgeranyl diphosphate (R02061, EC 2.5.1.29). Catalysed by geranylgeranyl diphosphate synthase, type II: HUW48_25055.

[Further reactions]
- Acetyl-CoA <=> Acetoacetyl-CoA. 2 Acetyl-CoA <=> CoA + Acetoacetyl-CoA (R00238, EC 2.3.1.9). Catalysed by acetyl-CoA C-acetyltransferase: HUW48_08625.
- 1-Hydroxy-2-methyl-2-butenyl 4-diphosphate => Dimethylallyl diphosphate. Dimethylallyl diphosphate + 2 Oxidized ferredoxin + H2O <=> 1-Hydroxy-2-methyl-2-butenyl 4-diphosphate + 2 Reduced ferredoxin + 2 H+ (R08210, EC 1.17.7.4). Catalysed by 4-hydroxy-3-methylbut-2-en-1-yl diphosphate reductase: HUW48_05940, HUW48_15825.
- trans,trans-Farnesyl diphosphate => di-trans,poly-cis-Undecaprenyl diphosphate. trans,trans-Farnesyl diphosphate + 8 Isopentenyl diphosphate <=> di-trans,poly-cis-Undecaprenyl diphosphate + 8 Diphosphate (R06447, EC 2.5.1.31). Catalysed by undecaprenyl diphosphate synthase: HUW48_02640.
- trans,trans-Farnesyl diphosphate => all-trans-Octaprenyl diphosphate. trans,trans-Farnesyl diphosphate + 5 Isopentenyl diphosphate <=> all-trans-Octaprenyl diphosphate + 5 Diphosphate (R09248, EC 2.5.1.90). Catalysed by octaprenyl-diphosphate synthase: HUW48_18820.

Name of this pathway: Terpenoid backbone biosynthesis - Adhaeribacter radiodurans
KEGG pathway add00900
Class: Metabolism > Metabolism of terpenoids and polyketides
